Organism: Phaseolus vulgaris. PlantSEED functional roles with their genes and reactions; genes were assigned by protein similarity to curated Arabidopsis enzymes.

5-methyltetrahydropteroyltriglutamate--homocysteine methyltransferase (EC 2.1.1.14)
  genes: Phvul.005G048200.1, Phvul.006G007600.1, Phvul.001G113800.1, Phvul.004G051600.1
  Homocysteine + 5-Methyltetrahydropteroyltri-L-glutamate => L-Methionine + tetrahydropteroyl tri-L-glutamate
  Homocysteine + 5-Methyltetrahydrofolate => L-Methionine + Tetrahydrofolate
Dihydrofolate reductase (EC 1.5.1.3)
  genes: Phvul.009G022100.1, Phvul.011G043000.1
  NADP + Tetrahydrofolate <=> NADPH + H+ + Dihydrofolate
5,10-methylenetetrahydrofolate reductase (EC 1.5.1.20)
  genes: Phvul.007G281200.1
  NAD + 5-Methyltetrahydrofolate <=> NADH + H+ + 5-10-Methylenetetrahydrofolate
Serine hydroxymethyltransferase (EC 2.1.2.1)
  genes: Phvul.003G286600.1, Phvul.008G184200.1, Phvul.006G216000.1, Phvul.009G026400.1, Phvul.001G266600.1, Phvul.003G051100.1, Phvul.006G168300.1
  H2O + Glycine + 5-10-Methylenetetrahydrofolate <=> L-Serine + Tetrahydrofolate
Formate--tetrahydrofolate ligase (EC 6.3.4.3)
  genes: Phvul.007G006400.1
  ATP + Formate + Tetrahydrofolate <=> ADP + Phosphate + 10-Formyltetrahydrofolate
  ADP + Phosphate + FORMYL-THF-GLU-N <=> ATP + Formate + THF-GLU-N
Methenyltetrahydrofolate cyclohydrolase (EC 3.5.4.9)
  genes: Phvul.010G060500.1, Phvul.001G205500.1, Phvul.008G068000.1
  H2O + 5-10-Methenyltetrahydrofolate <=> H+ + 10-Formyltetrahydrofolate
  H2O + CPD-5727 <=> FORMYL-THF-GLU-N
Methylenetetrahydrofolate dehydrogenase (NADP+) (EC 1.5.1.5)
  genes: Phvul.010G060500.1, Phvul.001G205500.1, Phvul.008G068000.1
  NADP + 5-10-Methylenetetrahydrofolate <=> NADPH + 5-10-Methenyltetrahydrofolate
5,10-methenyltetrahydrofolate to 5-formyltetrahydrofolate hydrolase
  genes: Phvul.003G286600.1, Phvul.008G184200.1, Phvul.006G216000.1, Phvul.009G026400.1, Phvul.001G266600.1, Phvul.003G051100.1, Phvul.006G168300.1
  H2O + 5-10-Methenyltetrahydrofolate <=> H+ + 5-Formyltetrahydrofolate
5-formyltetrahydrofolate cyclo-ligase (EC 6.3.3.2)
  genes: Phvul.009G183500.1
  ATP + 5-Formyltetrahydrofolate => ADP + Phosphate + 5-10-Methenyltetrahydrofolate
Aminomethyltransferase (glycine cleavage system T protein) (EC 2.1.2.10)
  genes: Phvul.006G148700.1, Phvul.003G080400.1
  NAD + Glycine + Tetrahydrofolate <=> NADH + CO2 + NH3 + 5-10-Methylenetetrahydrofolate
Dihydrolipoamide dehydrogenase of glycine cleavage system, L protein (EC 1.8.1.4)
  genes: Phvul.003G118800.1
  NAD + Glycine + Tetrahydrofolate <=> NADH + CO2 + NH3 + 5-10-Methylenetetrahydrofolate
Glycine cleavage system H protein
  genes: Phvul.002G006000.1, Phvul.007G233300.1, Phvul.003G122000.1
  NAD + Glycine + Tetrahydrofolate <=> NADH + CO2 + NH3 + 5-10-Methylenetetrahydrofolate
Glycine dehydrogenase [decarboxylating] (glycine cleavage system P protein) (EC 1.4.4.2)
  genes: Phvul.009G077400.1, Phvul.001G035500.1
  NAD + Glycine + Tetrahydrofolate <=> NADH + CO2 + NH3 + 5-10-Methylenetetrahydrofolate
Thymidylate synthase (EC 2.1.1.45)
  genes: Phvul.009G022100.1, Phvul.011G043000.1
  5-10-Methylenetetrahydrofolate + dUMP => dTMP + Dihydrofolate

PlantSEED subsystem: Folate-mediated one-carbon metabolism.
Class: Cofactors
MetaCyc pathways covered: folate transformations II